Teichoic acid biosynthesis in Paenibacillus riograndensis

Class: Cell wall biogenesis. Proteins placed by automatic annotation (unreviewed entries).

Member: N-acetylglucosaminyldiphosphoundecaprenol N-acetyl-beta-D-mannosaminyltransferase (EC 2.4.1.187). Genes: AMQ84_22230 (A0A132TRB7)
  UDP-N-acetyl-alpha-D-mannosamine + N-acetyl-alpha-D-glucosaminyl-di-trans,octa-cis-undecaprenyl diphosphate = N-acetyl-beta-D-mannosaminyl-(1->4)-N-acetyl-alpha-D-glucosaminyl di-trans,octa-cis-undecaprenyl diphosphate + UDP + H(+) [RHEA:16053]
